Organism: Shinella fusca. Proteins placed by automatic annotation (unreviewed entries).

Sub-pathway: succinyl-CoA from propanoyl-CoA
Step 1 of 3: propionyl-CoA carboxylase (EC 6.4.1.3). Genes: HNQ66_001011 (A0A7W8DTF0)
  propanoyl-CoA + hydrogencarbonate + ATP = (S)-methylmalonyl-CoA + ADP + phosphate + H(+) [RHEA:23720]

Pathway: propanoyl-CoA degradation (metabolic intermediate metabolism) in Shinella fusca.
